Organism: Vigna unguiculata. Proteins placed by automatic annotation (unreviewed entries).

Member: peptidylprolyl isomerase (EC 5.2.1.8). Genes: DEO72_LG4g2375 (A0A4D6LSG0)
  [protein]-peptidylproline (omega=180) = [protein]-peptidylproline (omega=0) [RHEA:16237]
Other members. Genes: DEO72_LG1g197 (A0A4D6KFU6), DEO72_LG1g898 (A0A4D6KHG9), DEO72_LG1g283 (A0A4D6KHH1), DEO72_LG1g1151 (A0A4D6KI29), DEO72_LG1g574 (A0A4D6KI73), DEO72_LG1g760 (A0A4D6KIE0), DEO72_LG1g945 (A0A4D6KJ33), DEO72_LG1g1203 (A0A4D6KJE4), DEO72_LG1g274 (A0A4D6KJV3), DEO72_LG1g374 (A0A4D6KK39), DEO72_LG1g1556 (A0A4D6KKB2), DEO72_LG1g2554 (A0A4D6KMQ5), DEO72_LG1g518 (A0A4D6KMS4), DEO72_LG1g1431 (A0A4D6KMT1), DEO72_LG1g2023 (A0A4D6KNZ0), DEO72_LG1g192 (A0A4D6KPQ0), DEO72_LG1g3155 (A0A4D6KSI2), DEO72_LG2g153 (A0A4D6KTK5), DEO72_LG2g1412 (A0A4D6KTP5), DEO72_LG2g1845 (A0A4D6KTW7), DEO72_LG2g591 (A0A4D6KU95), DEO72_LG2g2028 (A0A4D6KVD7), DEO72_LG2g2038 (A0A4D6KVE7), DEO72_LG2g2429 (A0A4D6KVH2), DEO72_LG2g1861 (A0A4D6KVT0), DEO72_LG1g1432 (A0A4D6KVV3), DEO72_LG1g1452 (A0A4D6KVX2), DEO72_LG1g1512 (A0A4D6KW37), DEO72_LG2g1879 (A0A4D6KXC8), DEO72_LG2g570 (A0A4D6KXL4), DEO72_LG2g2090 (A0A4D6KXR8), DEO72_LG2g2343 (A0A4D6KY97), DEO72_LG2g1714 (A0A4D6KZH6), DEO72_LG2g1858 (A0A4D6KZN1), DEO72_LG2g1526 (A0A4D6L0A3), DEO72_LG2g2242 (A0A4D6L0P4), DEO72_LG2g3165 (A0A4D6L2Z5), DEO72_LG2g3336 (A0A4D6L3H9), DEO72_LG2g3612 (A0A4D6L464), DEO72_LG2g3728 (A0A4D6L4N2), DEO72_LG2g4137 (A0A4D6L5P3), DEO72_LG2g4350 (A0A4D6L699), DEO72_LG2g4487 (A0A4D6L6I8), DEO72_LG2g4489 (A0A4D6L6J4), DEO72_LG2g4611 (A0A4D6L705), DEO72_LG2g4700 (A0A4D6L759), DEO72_LG2g4863 (A0A4D6L7L8), DEO72_LG2g5023 (A0A4D6L819), DEO72_LG2g5160 (A0A4D6L8G4), DEO72_LG2g5186 (A0A4D6L8H1), DEO72_LG2g5050 (A0A4D6L8H5), DEO72_LG2g5195 (A0A4D6L8I1), DEO72_LG2g5168 (A0A4D6L8L4), DEO72_LG2g5421 (A0A4D6L979), DEO72_LG2g5629 (A0A4D6L9S4), DEO72_LG2g5735 (A0A4D6LAH8), DEO72_LG2g5825 (A0A4D6LAS7), DEO72_LG3g125 (A0A4D6LB28), DEO72_LG3g1111 (A0A4D6LDC8), DEO72_LG3g1244 (A0A4D6LDP2), DEO72_LG3g1345 (A0A4D6LDZ1), DEO72_LG3g1647 (A0A4D6LFK6), DEO72_LG3g2429 (A0A4D6LGW0), DEO72_LG3g2521 (A0A4D6LHE3), DEO72_LG3g2304 (A0A4D6LHY7), DEO72_LG3g2526 (A0A4D6LI00), DEO72_LG3g2834 (A0A4D6LI04), DEO72_LG3g2867 (A0A4D6LIE7), DEO72_LG3g2896 (A0A4D6LIE8), DEO72_LG3g3050 (A0A4D6LII8), DEO72_LG3g3098 (A0A4D6LIN7), DEO72_LG3g2807 (A0A4D6LIY3), DEO72_LG3g3062 (A0A4D6LIZ1), DEO72_LG3g3277 (A0A4D6LJI2), DEO72_LG3g3156 (A0A4D6LJU5), DEO72_LG3g2899 (A0A4D6LJV1), DEO72_LG3g3607 (A0A4D6LK11), DEO72_LG3g2992 (A0A4D6LK40), DEO72_LG4g126 (A0A4D6LKT0), DEO72_LG4g1762 (A0A4D6LPH0), DEO72_LG4g1644 (A0A4D6LQ25), DEO72_LG4g1677 (A0A4D6LQ54), DEO72_LG4g2103 (A0A4D6LQF9), DEO72_LG4g1748 (A0A4D6LQW4), DEO72_LG4g1871 (A0A4D6LQX4), DEO72_LG4g1927 (A0A4D6LR58), DEO72_LG4g1935 (A0A4D6LR71), DEO72_LG4g1583 (A0A4D6LRA0), DEO72_LG4g1998 (A0A4D6LRB9), DEO72_LG4g1948 (A0A4D6LSF2), DEO72_LG4g2583 (A0A4D6LSU0), DEO72_LG4g2745 (A0A4D6LTA6), DEO72_LG4g2361 (A0A4D6LTN4), DEO72_LG5g409 (A0A4D6LUQ7), DEO72_LG5g1190 (A0A4D6LVP1), DEO72_LG5g724 (A0A4D6LXD7), DEO72_LG5g2705 (A0A4D6M1C9), DEO72_LG5g2906 (A0A4D6M1Q3), DEO72_LG6g178 (A0A4D6M2Y6), DEO72_LG6g377 (A0A4D6M376), DEO72_LG6g331 (A0A4D6M483), DEO72_LG5g3014 (A0A4D6M4E5), DEO72_LG6g129 (A0A4D6M5J7), DEO72_LG6g199 (A0A4D6M5S0), DEO72_LG6g591 (A0A4D6M7P3), DEO72_LG6g2249 (A0A4D6M820), DEO72_LG6g2700 (A0A4D6M9L1), DEO72_LG6g2860 (A0A4D6M9Q6), DEO72_LG6g2836 (A0A4D6M9R6), DEO72_LG6g2240 (A0A4D6M9W8), DEO72_LG6g2945 (A0A4D6MB88), DEO72_LG6g3397 (A0A4D6MBD4), DEO72_LG6g2837 (A0A4D6MBK1), DEO72_LG6g3211 (A0A4D6MCJ2), DEO72_LG6g3332 (A0A4D6MCV7), DEO72_LG6g3169 (A0A4D6MDM6), DEO72_LG6g2912 (A0A4D6MEI3), DEO72_LG7g732 (A0A4D6MG34), DEO72_LG7g1760 (A0A4D6MG95), DEO72_LG7g2224 (A0A4D6MHM1), DEO72_LG7g505 (A0A4D6MHM6), DEO72_LG7g2212 (A0A4D6MJP6), DEO72_LG7g2376 (A0A4D6MJZ1), DEO72_LG7g2322 (A0A4D6MK18), DEO72_LG8g7 (A0A4D6MKH9), DEO72_LG8g97 (A0A4D6MKS8), DEO72_LG7g1947 (A0A4D6MKX4), DEO72_LG7g2731 (A0A4D6MKX9), DEO72_LG7g2647 (A0A4D6MKZ3), DEO72_LG7g2037 (A0A4D6ML65), DEO72_LG8g341 (A0A4D6ML77), DEO72_LG7g2339 (A0A4D6MM21), DEO72_LG8g465 (A0A4D6MM58), DEO72_LG7g2440 (A0A4D6MMD4), DEO72_LG7g3234 (A0A4D6MME0), DEO72_LG7g3263 (A0A4D6MMU0), DEO72_LG8g339 (A0A4D6MMW2), DEO72_LG8g13 (A0A4D6MMY6), DEO72_LG7g2652 (A0A4D6MNI1), DEO72_LG8g345 (A0A4D6MNK0), DEO72_LG8g464 (A0A4D6MP86), DEO72_LG8g340 (A0A4D6MQD3), DEO72_LG8g421 (A0A4D6MQL2), DEO72_LG8g553 (A0A4D6MQX1), DEO72_LG8g1953 (A0A4D6MR72), DEO72_LG8g2058 (A0A4D6MRB5), DEO72_LG11g722 (A0A4D6MS21), DEO72_LG8g1148 (A0A4D6MT96), DEO72_LG9g539 (A0A4D6MVP0), DEO72_LG8g2059 (A0A4D6MVV2), DEO72_LG8g2471 (A0A4D6MWJ6), DEO72_LG9g161 (A0A4D6MWX6), DEO72_LG9g162 (A0A4D6MWZ6), DEO72_LG9g1385 (A0A4D6MY48), DEO72_LG9g129 (A0A4D6MYC3), DEO72_LG9g1594 (A0A4D6MYH7), DEO72_LG9g983 (A0A4D6MZ77), DEO72_LG9g2379 (A0A4D6N0P7), DEO72_LG9g2590 (A0A4D6N190), DEO72_LG9g2646 (A0A4D6N1I0), DEO72_LG9g1775 (A0A4D6N1N4), DEO72_LG9g2866 (A0A4D6N245), DEO72_LG9g2959 (A0A4D6N2E0), DEO72_LG9g1569 (A0A4D6N370), DEO72_LG9g2562 (A0A4D6N3M8), DEO72_LG9g2930 (A0A4D6N3P5), DEO72_LG9g3479 (A0A4D6N3R3), DEO72_LG9g2509 (A0A4D6N4U1), DEO72_LG10g138 (A0A4D6N530), DEO72_LG9g2789 (A0A4D6N5K5), DEO72_LG10g730 (A0A4D6N6S1), DEO72_LG10g993 (A0A4D6N7H8), DEO72_LG9g3222 (A0A4D6N7V5), DEO72_LG10g627 (A0A4D6N7Z4), DEO72_LG10g351 (A0A4D6N8A0), DEO72_LG10g889 (A0A4D6N8N5), DEO72_LG10g450 (A0A4D6N8R8), DEO72_LG10g729 (A0A4D6NAF1), DEO72_LG10g2653 (A0A4D6NC18), DEO72_LG10g2888 (A0A4D6NCT0), DEO72_LG10g3374 (A0A4D6NE38), DEO72_LG10g2645 (A0A4D6NES1), DEO72_LG10g3598 (A0A4D6NF92), DEO72_LG10g2138 (A0A4D6NFF0), DEO72_LG10g2652 (A0A4D6NFU7), DEO72_LG10g2970 (A0A4D6NGA7), DEO72_LG10g2893 (A0A4D6NI93), DEO72_LG11g101 (A0A4D6NIF0), DEO72_LG10g3652 (A0A4D6NIK2), DEO72_LG11g151 (A0A4D6NIL1), DEO72_LG11g611 (A0A4D6NIX3), DEO72_LG10g3567 (A0A4D6NJK0), DEO72_LG11g315 (A0A4D6NJV5), DEO72_LG11g673 (A0A4D6NJZ0), DEO72_LG10g4235 (A0A4D6NJZ2), DEO72_LG11g385 (A0A4D6NK15), DEO72_LG10g3569 (A0A4D6NKB3), DEO72_LG11g545 (A0A4D6NKT8), DEO72_LG11g418 (A0A4D6NMI2), DEO72_LG11g2222 (A0A4D6NN11), DEO72_LG11g2269 (A0A4D6NN42), DEO72_LG11g1203 (A0A4D6NNH4), DEO72_LG11g2255 (A0A4D6NNQ1), DEO72_LG11g2557 (A0A4D6NPJ7), DEO72_LG11g2090 (A0A4D6NQ25), DEO72_LG11g2593 (A0A4D6NRI3), DEO72_LG11g3269 (A0A4D6NRK3), DEO72_LG11g2374 (A0A4D6NRQ9), DEO72_LG11g3462 (A0A4D6NS29), DEO72_LG11g3603 (A0A4D6NSH0), DEO72_LG11g2274 (A0A4D6NSM7), DEO72_LG11g3185 (A0A4D6NT78), DEO72_LG11g2938 (A0A4D6NUH3), DEO72_LG11g3790 (A0A4D6NUW2), DEO72_LG11g3322 (A0A4D6NUW3), DEO72_LG11g3604 (A0A4D6NX68)

Pathway: protein ubiquitination (protein modification) in Vigna unguiculata.
